Organism: Mucilaginibacter gilvus. Proteins placed by automatic annotation (unreviewed entries).

Member: glucose-6-phosphate isomerase (EC 5.3.1.9). Genes: pgi (EPL05_04995, A0A444MSY1)
  alpha-D-glucose 6-phosphate = beta-D-fructose 6-phosphate [RHEA:11816]
Member: triose-phosphate isomerase (EC 5.3.1.1). Genes: tpiA (EPL05_12845, A0A444MML8)
  D-glyceraldehyde 3-phosphate = dihydroxyacetone phosphate [RHEA:18585]
Member: phosphoenolpyruvate carboxykinase (ATP) (EC 4.1.1.49). Genes: pckA (EPL05_22250, A0A3S3YVT5)
  oxaloacetate + ATP = phosphoenolpyruvate + ADP + CO2 [RHEA:18617]

Pathway: gluconeogenesis (carbohydrate biosynthesis) in Mucilaginibacter gilvus.
